L-valine biosynthesis in Methanothermococcus okinawensis IH1

Class: Amino-acid biosynthesis. Proteins placed by automatic annotation (unreviewed entries).

Sub-pathway: L-valine from pyruvate
Step 1 of 4: acetolactate synthase (EC 2.2.1.6). Genes: Metok_0247 (F8ANP1), Metok_0248 (F8ANP2)
  2 pyruvate + H(+) = (2S)-2-acetolactate + CO2 [RHEA:25249]
Step 2 of 4: ketol-acid reductoisomerase (NADP(+)) (EC 1.1.1.86); ketol-acid reductoisomerase [NAD(P)(+)] (EC 1.1.1.383); ketol-acid reductoisomerase (NAD(+)) (EC 1.1.1.382). Genes: ilvC (Metok_0748, F8AM40)
  (2R)-2,3-dihydroxy-3-methylbutanoate + NADP(+) = (2S)-2-acetolactate + NADPH + H(+) [RHEA:22068]
  (2R,3R)-2,3-dihydroxy-3-methylpentanoate + NADP(+) = (S)-2-ethyl-2-hydroxy-3-oxobutanoate + NADPH + H(+) [RHEA:13493]
  (2R)-2,3-dihydroxy-3-methylbutanoate + NAD(+) = (2S)-2-acetolactate + NADH + H(+) [RHEA:30627]
Step 3 of 4: dihydroxy-acid dehydratase (EC 4.2.1.9). Genes: ilvD (Metok_0284, F8ANS6)
  (2R,3R)-2,3-dihydroxy-3-methylpentanoate = (S)-3-methyl-2-oxopentanoate + H2O [RHEA:27694]
  (2R)-2,3-dihydroxy-3-methylbutanoate = 3-methyl-2-oxobutanoate + H2O [RHEA:24809]
Step 4 of 4: branched-chain-amino-acid transaminase (EC 2.6.1.42). Genes: ilvE (Metok_0842, F8AMC6)
  L-valine + 2-oxoglutarate = 3-methyl-2-oxobutanoate + L-glutamate [RHEA:24813]
  L-isoleucine + 2-oxoglutarate = (S)-3-methyl-2-oxopentanoate + L-glutamate [RHEA:24801]
  L-leucine + 2-oxoglutarate = 4-methyl-2-oxopentanoate + L-glutamate [RHEA:18321]
